# Starch and sucrose metabolism - Deferribacter desulfuricans
KEGG pathway ddf00500
Organism: Deferribacter desulfuricans (Prokaryotes > Bacteria > Deferribacterota > Deferribacter)
Genes are placed on KEGG's reference pathway by orthology. The organism may not use every step.
Class: Metabolism > Carbohydrate metabolism

Reactions
- D-Glucose 1-phosphate => UDP-glucose. UTP + D-Glucose 1-phosphate <=> Diphosphate + UDP-glucose (R00289, EC 2.7.7.9). Catalysed by UTP--glucose-1-phosphate uridylyltransferase: DEFDS_1708.
- D-Glucose 1-phosphate <=> D-Glucose 6-phosphate (R08639, EC 5.4.2.2). Catalysed by phosphomannomutase / phosphoglucomutase: DEFDS_0735.
- D-Glucose => D-Glucose 6-phosphate. ATP + D-Glucose <=> ADP + D-Glucose 6-phosphate (R00299, EC 2.7.1.2). Catalysed by glucokinase: glcK (DEFDS_1337).
- D-Glucose 6-phosphate <=> D-Fructose 6-phosphate (R00771, EC 5.3.1.9). Catalysed by glucose-6-phosphate isomerase: pgi (DEFDS_1026).
